RNA degradation - Fusobacterium mortiferum
KEGG pathway fmo03018
Organism: Fusobacterium mortiferum (Prokaryotes > Bacteria > Fusobacteriota > Fusobacterium)
Genes are placed on KEGG's reference pathway by orthology. The organism may not use every step.
Class: Genetic Information Processing > Folding, sorting and degradation

Genes
* pfkA (C4N19_05615): 6-phosphofructokinase [K00850; EC 2.7.1.11]
* ppk1 (C4N19_11720): polyphosphate kinase 1 [K00937; EC 2.7.4.1]
* pnp (C4N19_07815): polyribonucleotide nucleotidyltransferase [K00962; EC 2.7.7.8]
* C4N19_01645: phosphopyruvate hydratase [K01689; EC 4.2.1.11]
* recQ (C4N19_07655): DNA helicase RecQ [K03654; EC 5.6.2.4]
* groL (C4N19_00875): chaperonin GroEL [K04077; EC 5.6.1.7]
* C4N19_11810: RNA helicase [K05592; EC 5.6.2.7]
* rnr (C4N19_04430): ribonuclease R [K12573; EC 3.1.13.1]
* rny (C4N19_04245): ribonucrease Y [K18682; EC 3.1.-.-]
